AGORA2 Bacteroides fragilis str 3397 T10: Vitamin B2 metabolism
Organism: Bacteroides fragilis str 3397 T10
10 reactions and 25 genes.

- D-ribulose 5-phosphate(2-) → 3,4-dihydroxy-2-butanone 4-phosphate + Formate + H+ in the cytosol. 3,4-Dihydroxy-2-butanone-4-phosphate synthase (EC 4.1.99.12), encoded by (Bacteroides_fragilis_str_3397_T10.RAST.CDS.4434 or Bacteroides_fragilis_str_3397_T10.RAST.CDS.4929 or Bacteroides_fragilis_str_3397_T10.RAST.CDS.3141) and (Bacteroides_fragilis_str_3397_T10.RAST.CDS.3141 or Bacteroides_fragilis_str_3397_T10.RAST.CDS.4434).
- 4-(1-D-Ribitylamino)-5-aminouracil + 3,4-dihydroxy-2-butanone 4-phosphate → 6,7-Dimethyl-8-(1-D-ribityl)lumazine + 2 H2O + phosphate in the cytosol. riboflavin synthase (EC 2.5.1.9), encoded by Bacteroides_fragilis_str_3397_T10.RAST.CDS.4755.
- 4 Fe2+ + 4 H+ + O2 → 4 Fe3+ + 2 H2O in the cytosol. Ferroxidase (EC 1.16.3.1), encoded by Bacteroides_fragilis_str_3397_T10.RAST.CDS.5150.
- GTP + 3 H2O → 2,5-Diamino-6-hydroxy-4-(5-phosphoribosylamino)-pyrimidine + Formate + 2 H+ + Diphosphate in the cytosol. GTP cyclohydrolase II (EC 3.5.4.25), encoded by Bacteroides_fragilis_str_3397_T10.RAST.CDS.4434 or Bacteroides_fragilis_str_3397_T10.RAST.CDS.3141.
- 2,5-Diamino-6-hydroxy-4-(5-phosphoribosylamino)-pyrimidine + H2O + H+ → 5-Amino-6-(5-phosphoribosylamino)uracil + Ammonium in the cytosol. diaminohydroxyphosphoribosylaminopyrimidine deaminase (EC 3.5.4.26), encoded by (Bacteroides_fragilis_str_3397_T10.RAST.CDS.2728 or Bacteroides_fragilis_str_3397_T10.RAST.CDS.4345) and (Bacteroides_fragilis_str_3397_T10.RAST.CDS.5766 or Bacteroides_fragilis_str_3397_T10.RAST.CDS.2728 or Bacteroides_fragilis_str_3397_T10.RAST.CDS.4345 or Bacteroides_fragilis_str_3397_T10.RAST.CDS.7203 or Bacteroides_fragilis_str_3397_T10.RAST.CDS.5747).
- 5-Amino-6-(5-phosphoribosylamino)uracil + H+ + NADPH → 5-Amino-6-(5-phosphoribitylamino)uracil + NADP+ in the cytosol. 5-amino-6-(5-phosphoribosylamino)uracil reductase (EC 1.1.1.193), encoded by Bacteroides_fragilis_str_3397_T10.RAST.CDS.4345 or Bacteroides_fragilis_str_3397_T10.RAST.CDS.7203 or Bacteroides_fragilis_str_3397_T10.RAST.CDS.5747 or Bacteroides_fragilis_str_3397_T10.RAST.CDS.5766 or Bacteroides_fragilis_str_3397_T10.RAST.CDS.2728.
- ATP + GTP → AMP + Guanosine 3-diphosphate 5-triphosphate + H+ in the cytosol. GTP diphosphokinase (EC 2.7.6.5), encoded by (Bacteroides_fragilis_str_3397_T10.RAST.CDS.523 or Bacteroides_fragilis_str_3397_T10.RAST.CDS.5847) or (Bacteroides_fragilis_str_3397_T10.RAST.CDS.473 or Bacteroides_fragilis_str_3397_T10.RAST.CDS.4567).
- H2O + NMN → phosphate + N-Ribosylnicotinamide in the cytosol. 5-Nucleotidase (dTMP) (EC 3.1.3.35, 3.1.3.5, 3.1.3.89), encoded by Bacteroides_fragilis_str_3397_T10.RAST.CDS.2943 or Bacteroides_fragilis_str_3397_T10.RAST.CDS.6458 or Bacteroides_fragilis_str_3397_T10.RAST.CDS.5561 or Bacteroides_fragilis_str_3397_T10.RAST.CDS.160 or Bacteroides_fragilis_str_3397_T10.RAST.CDS.2110 or Bacteroides_fragilis_str_3397_T10.RAST.CDS.4391 or Bacteroides_fragilis_str_3397_T10.RAST.CDS.4390.
- ATP + Riboflavin → ADP + FMN + H+ in the cytosol. Riboflavin Kinase (EC 2.7.1.26), encoded by (Bacteroides_fragilis_str_3397_T10.RAST.CDS.3300 or Bacteroides_fragilis_str_3397_T10.RAST.CDS.3352 or Bacteroides_fragilis_str_3397_T10.RAST.CDS.31 or Bacteroides_fragilis_str_3397_T10.RAST.CDS.2233) and (Bacteroides_fragilis_str_3397_T10.RAST.CDS.2233 or Bacteroides_fragilis_str_3397_T10.RAST.CDS.31 or Bacteroides_fragilis_str_3397_T10.RAST.CDS.3352 or Bacteroides_fragilis_str_3397_T10.RAST.CDS.3300).
- ATP + FMN + H+ → FAD + Diphosphate in the cytosol. FMN Adenylyltransferase (EC 2.7.7.2), encoded by (Bacteroides_fragilis_str_3397_T10.RAST.CDS.3352 or Bacteroides_fragilis_str_3397_T10.RAST.CDS.3300 or Bacteroides_fragilis_str_3397_T10.RAST.CDS.2233 or Bacteroides_fragilis_str_3397_T10.RAST.CDS.31) and (Bacteroides_fragilis_str_3397_T10.RAST.CDS.3352 or Bacteroides_fragilis_str_3397_T10.RAST.CDS.3300 or Bacteroides_fragilis_str_3397_T10.RAST.CDS.2233 or Bacteroides_fragilis_str_3397_T10.RAST.CDS.31).